EMBL GEMs Caldisericum exile AZM16c01: Methionine Metabolism
Organism: Caldisericum exile AZM16c01
7 reactions and 5 genes.
The model file names no subsystems; reactions are grouped by the subsystem or pathway that their identifiers have in BiGG, VMH, KEGG or MetaCyc, so a group may be only a fragment of its pathway.

1. Adenosylhomocysteinase, EC 3.3.1.1
   S-Adenosyl-L-homocysteine + H2O <-> Adenosine + L-Homocysteine  (cytosol)
   Genes: WP_083836364.1

2. Cystathionine beta synthase, EC 4.2.1.22
   L-Homocysteine + L-Serine -> L-Cystathionine + H2O  (cytosol)
   Genes: WP_014452909.1

3. Cystathionine b-lyase, EC 4.4.1.8
   L-Cystathionine + H2O -> L-Homocysteine + Ammonium + Pyruvate  (cytosol)
   Genes: WP_014453070.1

4. METS, EC 2.1.1.13
   5-Methyltetrahydrofolate + L-Homocysteine -> L-Methionine + 5,6,7,8-Tetrahydrofolate  (cytosol)

5. Methionine adenosyltransferase, EC 2.5.1.6
   ATP + H2O + L-Methionine -> S-Adenosyl-L-methionine + Phosphate + Diphosphate  (cytosol)
   Genes: WP_014453570.1

6. Methionine g lyase, EC 4.4.1.11
   H2O + L-Methionine -> 2-Oxobutanoate + Ammonium + Methanethiol  (cytosol)
   Genes: WP_014453025.1

7. Homoserine O-succinyltransferase, EC 2.3.1.46
   L-Homoserine + Succinyl-CoA -> Coenzyme A + O-Succinyl-L-homoserine  (cytosol)

Genes: WP_083836364.1, WP_014453070.1, WP_014452909.1, WP_014453570.1, WP_014453025.1